Phaeobacter piscinae P23
========================

Carbohydrate-active enzymes of this genome, by CAZy family (locus or protein name [GenBank protein]).
Taxonomy ID: 1580596
Lineage: cellular organisms; Bacteria; Pseudomonadati; Pseudomonadota; Alphaproteobacteria; Rhodobacterales; Roseobacteraceae; Phaeobacter
Glycoside Hydrolases (GH) in 26 proteins; GlycosylTransferases (GT) in 54 proteins; Carbohydrate Esterases (CE) in 4 proteins; Carbohydrate-Binding Modules (CBM) in 4 proteins

GH1 (1): PhaeoP23_00701 (BglA) [AUR23271.1]
GH3 (1): PhaeoP23_01030 [AUR23589.1]
GH13 (1): PhaeoP23_00706 (AglA) [AUR23276.1]
GH16 (1): PhaeoP23_03482 [AUR25964.1]
GH23 (6): PhaeoP23_02688 [AUR25196.1]; PhaeoP23_03933 [AUR26412.1]; PhaeoP23_03928 [AUR26407.1]; PhaeoP23_01719 [AUR24265.1]; PhaeoP23_00537 [AUR23111.1]; PhaeoP23_01340 [AUR23893.1]
GH24 (1): PhaeoP23_01771 (RrrD) [AUR24317.1]
GH25 (1): PhaeoP23_02789 [AUR25294.1]
GH36 (1): PhaeoP23_00655 [AUR23226.1]
GH42 (1): PhaeoP23_00649 (BgaB) [AUR23220.1]
GH102 (1): PhaeoP23_03349 [AUR25835.1]
GH103 (5): PhaeoP23_01167 [AUR23724.1]; PhaeoP23_02990 [AUR25489.1]; PhaeoP23_03543 [AUR26025.1]; PhaeoP23_03555 [AUR26037.1]; PhaeoP23_03473 [AUR25955.1]
GH108 (1): PhaeoP23_01625 [AUR24171.1]
GH186 (1): PhaeoP23_01148 (MdoG) [AUR23705.1]
GH188 (1): PhaeoP23_01224 [AUR23780.1]
GHnc (3): PhaeoP23_03148 [AUR25638.1]; PhaeoP23_03756 (Virb1) [AUR26237.1]; PhaeoP23_03398 [AUR25883.1]
GT1 (2): PhaeoP23_00358 [AUR22934.1]; PhaeoP23_00354 [AUR22930.1]
GT2 (16): PhaeoP23_03880 [AUR26360.1]; PhaeoP23_01147 (MdoH) [AUR23704.1]; PhaeoP23_03484 [AUR25966.1]; PhaeoP23_00456 [AUR23030.1]; PhaeoP23_03489 [AUR25971.1]; PhaeoP23_03485 [AUR25967.1]; PhaeoP23_00461 [AUR23035.1]; PhaeoP23_00451 [AUR23025.1]; PhaeoP23_02543 [AUR25059.1]; PhaeoP23_01575 [AUR24124.1]; PhaeoP23_00429 [AUR23003.1]; PhaeoP23_00460 [AUR23034.1]; PhaeoP23_03490 [AUR25972.1]; PhaeoP23_03886 [AUR26366.1]; PhaeoP23_00585 [AUR23159.1]; PhaeoP23_00150 [AUR22727.1]
GT4 (6): PhaeoP23_03917 [AUR26396.1]; PhaeoP23_00356 [AUR22932.1]; PhaeoP23_03887 [AUR26367.1]; PhaeoP23_00450 [AUR23024.1]; PhaeoP23_00933 (LpcC) [AUR23492.1]; PhaeoP23_00357 (WcaL) [AUR22933.1]
GT11 (1): PhaeoP23_03123 [AUR25613.1]
GT14 (2): PhaeoP23_02745 [AUR25253.1]; PhaeoP23_03422 [AUR25907.1]
GT19 (1): PhaeoP23_01360 (LpxB) [AUR23913.1]
GT25 (1): PhaeoP23_03118 [AUR25608.1]
GT26 (1): PhaeoP23_00459 [AUR23033.1]
GT28 (1): PhaeoP23_00878 (MurG) [AUR23437.1]
GT30 (2): PhaeoP23_00934 (WaaA) [AUR23493.1]; PhaeoP23_03167 [AUR25657.1]
GT32+GTnc (1): PhaeoP23_02140 [AUR24670.1]
GT41 (3): PhaeoP23_01654 [AUR24200.1]; PhaeoP23_01472 [AUR24024.1]; PhaeoP23_02936 [AUR25436.1]
GT51 (4): PhaeoP23_00062 [AUR22641.1]; PhaeoP23_03438 [AUR25921.1]; PhaeoP23_01915 (MrcA) [AUR24459.1]; PhaeoP23_02732 [AUR25240.1]
GT107+GT107 (1): PhaeoP23_00806 (KpsC) [AUR23371.1]
GT119 (2): PhaeoP23_02416 (MrdB) [AUR24935.1]; PhaeoP23_00877 (FtsW) [AUR23436.1]
GTnc (8): PhaeoP23_03421 [AUR25906.1]; PhaeoP23_01096 [AUR23653.1]; PhaeoP23_01008 [AUR23567.1]; PhaeoP23_03272 [AUR25758.1]; PhaeoP23_03491 [AUR25973.1]; PhaeoP23_02141 [AUR24671.1]; PhaeoP23_03603 [AUR26084.1]; PhaeoP23_02285 (fragment) [AUR24814.1]
CE4 (1): PhaeoP23_00468 [AUR23042.1]
CE4+GT2 (1): PhaeoP23_00120 [AUR22699.1]
CE9 (1): PhaeoP23_02575 (NagA) [AUR25089.1]
CE11 (1): PhaeoP23_00887 (LpxC) [AUR23446.1]
CBM50 (3): PhaeoP23_00009 [AUR22594.1]; PhaeoP23_01835 [AUR24380.1]; PhaeoP23_00010 [AUR22595.1]
CBM50+CBM50 (1): PhaeoP23_00990 [AUR23549.1]